Pathway: Pentose phosphate pathway - Gluconacetobacter diazotrophicus PA1 5 (Brazil)
KEGG pathway gdi00030
Organism: Gluconacetobacter diazotrophicus PA1 5 (Brazil) (Prokaryotes > Bacteria > Alphaproteobacteria > Gluconacetobacter)
The steps and any description are KEGG's general ones. This genome's genes are matched to them by orthology.
Class: Metabolism > Carbohydrate metabolism

[Pentose phosphate pathway (Pentose phosphate cycle) (module M00004, complete in this genome)]
Step 1: beta-D-Glucose 6-phosphate => D-Glucono-1,5-lactone 6-phosphate. beta-D-Glucose 6-phosphate + NADP+ <=> D-Glucono-1,5-lactone 6-phosphate + NADPH + H+ (R02736, EC 1.1.1.363, 1.1.1.49). Catalysed by glucose-6-phosphate 1-dehydrogenase: zwf (GDI0288), zwf (GDI1408), zwf (GDI3177). Alternatively: beta-D-Glucose 6-phosphate + NAD+ <=> D-Glucono-1,5-lactone 6-phosphate + NADH + H+ (R10907, EC 1.1.1.363). Catalysed by glucose-6-phosphate 1-dehydrogenase: zwf.
Step 2: D-Glucono-1,5-lactone 6-phosphate => 6-Phospho-D-gluconate. D-Glucono-1,5-lactone 6-phosphate + H2O <=> 6-Phospho-D-gluconate (R02035, EC 3.1.1.31). Catalysed by 6-phosphogluconolactonase: pgl (GDI0291); 6-phosphogluconolactonase: pgl (GDI1907).
Step 3: 6-Phospho-D-gluconate => D-Ribulose 5-phosphate. 6-Phospho-D-gluconate + NADP+ <=> D-Ribulose 5-phosphate + CO2 + NADPH + H+ (R01528, EC 1.1.1.44). Catalysed by 6-phosphogluconate dehydrogenase: gnd (GDI0287). Alternatively: 6-Phospho-D-gluconate + NAD+ <=> D-Ribulose 5-phosphate + CO2 + NADH + H+ (R10221, EC 1.1.1.343). Catalysed by 6-phosphogluconate dehydrogenase: gnd.
Step 4: D-Ribulose 5-phosphate <=> D-Xylulose 5-phosphate (R01529, EC 5.1.3.1). Catalysed by ribulose-phosphate 3-epimerase: GDI2382.
Step 5: From the product of step 3: D-Ribulose 5-phosphate <=> D-Ribose 5-phosphate. D-Ribose 5-phosphate <=> D-Ribulose 5-phosphate (R01056, EC 5.3.1.6). Catalysed by ribose 5-phosphate isomerase A: rpiA (GDI0292).
Step 6: D-Ribose 5-phosphate + D-Xylulose 5-phosphate <=> Sedoheptulose 7-phosphate + D-Glyceraldehyde 3-phosphate. Sedoheptulose 7-phosphate + D-Glyceraldehyde 3-phosphate <=> D-Ribose 5-phosphate + D-Xylulose 5-phosphate (R01641, EC 2.2.1.1). Catalysed by transketolase: GDI0241, tktA (GDI0285), cbbT (GDI2301), GDI3010, GDI3011.
Step 7: Sedoheptulose 7-phosphate + D-Glyceraldehyde 3-phosphate <=> D-Erythrose 4-phosphate + D-Fructose 6-phosphate (R08575, EC 2.2.1.2). Catalysed by transaldolase / glucose-6-phosphate isomerase: tal (GDI0286).
Step 8: D-Erythrose 4-phosphate + D-Xylulose 5-phosphate <=> D-Fructose 6-phosphate + D-Glyceraldehyde 3-phosphate. D-Fructose 6-phosphate + D-Glyceraldehyde 3-phosphate <=> D-Erythrose 4-phosphate + D-Xylulose 5-phosphate (R01067, EC 2.2.1.1). Catalysed by transketolase: GDI0241, tktA, cbbT, GDI3010, GDI3011.
Step 9: D-Fructose 6-phosphate <=> alpha-D-Glucose 6-phosphate. alpha-D-Glucose 6-phosphate <=> D-Fructose 6-phosphate (R13199, EC 5.3.1.9). Catalysed by transaldolase / glucose-6-phosphate isomerase: tal.
Step 10: alpha-D-Glucose 6-phosphate <=> beta-D-Glucose 6-phosphate (R02739, EC 5.3.1.9). Catalysed by transaldolase / glucose-6-phosphate isomerase: tal.

[Further reactions]
* D-Fructose 1,6-bisphosphate <=> D-Glyceraldehyde 3-phosphate. D-Fructose 1,6-bisphosphate <=> Glycerone phosphate + D-Glyceraldehyde 3-phosphate (R01068, EC 4.1.2.13). Catalysed by fructose-bisphosphate aldolase, class I: fbaB (GDI0491).
* D-Ribose 5-phosphate <=> 5-Phospho-alpha-D-ribose 1-diphosphate. ATP + D-Ribose 5-phosphate <=> AMP + 5-Phospho-alpha-D-ribose 1-diphosphate (R01049, EC 2.7.6.1). Catalysed by ribose-phosphate pyrophosphokinase: prs (GDI0933).
* D-Xylulose 5-phosphate => D-Glyceraldehyde 3-phosphate. D-Xylulose 5-phosphate + Orthophosphate <=> Acetyl phosphate + D-Glyceraldehyde 3-phosphate + H2O (R01621, EC 4.1.2.9). Catalysed by xylulose-5-phosphate/fructose-6-phosphate phosphoketolase: GDI1617.
* D-Fructose 1,6-bisphosphate => D-Fructose 6-phosphate. D-Fructose 1,6-bisphosphate + H2O <=> D-Fructose 6-phosphate + Orthophosphate (R00762, EC 3.1.3.11). Catalysed by fructose-1,6-bisphosphatase II / sedoheptulose-1,7-bisphosphatase: glpX (GDI1032).
* alpha-D-Glucose 6-phosphate <=> beta-D-Fructose 6-phosphate (R02740, EC 5.3.1.9). Catalysed by transaldolase / glucose-6-phosphate isomerase: tal.
* D-Gluconic acid => 6-Phospho-D-gluconate. ATP + D-Gluconic acid <=> ADP + 6-Phospho-D-gluconate (R01737, EC 2.7.1.12). Catalysed by gluconokinase: GDI0293, GDI3115.
* D-Gluconic acid => 2-Keto-D-gluconic acid. D-Gluconic acid + FAD <=> 2-Keto-D-gluconic acid + FADH2 (R01741, EC 1.1.99.3). Catalysed by gluconate 2-dehydrogenase alpha chain: GDI0855; gluconate 2-dehydrogenase gamma chain: GDI0854; gluconate 2-dehydrogenase (acceptor) , cytochrome c subunit: GDI0856.
* D-Ribose <=> D-Ribose 5-phosphate. ATP + D-Ribose <=> ADP + D-Ribose 5-phosphate (R01051, EC 2.7.1.15). Catalysed by ribokinase: rbsK (GDI2695), rbsK (GDI3163).
* alpha-D-Ribose 1-phosphate <=> D-Ribose 5-phosphate (R01057, EC 5.4.2.2). Catalysed by phosphoglucomutase: pgm (GDI3137).
* beta-D-Glucose <=> D-Glucono-1,5-lactone. beta-D-Glucose + NAD+ <=> D-Glucono-1,5-lactone + NADH + H+ (R01520, EC 1.1.1.47). Catalysed by glucose 1-dehydrogenase: gdh (GDI2625).
* beta-D-Glucose <=> D-Glucono-1,5-lactone. beta-D-Glucose + NADP+ <=> D-Glucono-1,5-lactone + NADPH + H+ (R01521, EC 1.1.1.47). Catalysed by glucose 1-dehydrogenase: gdh.
* Deoxyribose <=> 2-Deoxy-D-ribose 5-phosphate. 2-Deoxy-D-ribose 5-phosphate + ADP <=> Deoxyribose + ATP (R02750, EC 2.7.1.15). Catalysed by ribokinase: rbsK.
* D-Glucose => D-Glucono-1,5-lactone. D-Glucose + Ubiquinone <=> D-Glucono-1,5-lactone + Ubiquinol (R06620, EC 1.1.5.2). Catalysed by quinoprotein glucose dehydrogenase: gcd (GDI0325), gcd (GDI0539), gdhA (GDI3277).

[Modules complete in this genome]
* Pentose phosphate pathway (Pentose phosphate cycle) (M00004)
* PRPP biosynthesis, ribose-5P => PRPP (M00005)
* Pentose phosphate pathway, oxidative phase, glucose-6P => ribulose-5P (M00006)
* Pentose phosphate pathway, non-oxidative phase, fructose-6P => ribose-5P (M00007)
